Peptidoglycan biosynthesis in unclassified Clostridiales Family XIII. Incertae Sedis (metagenomic species pangenome msp_0472)
Subsystem of Gut microbiome atlas model msp_0472, a genome-scale metabolic model of unclassified Clostridiales Family XIII. Incertae Sedis (metagenomic species pangenome msp_0472). It holds 10 reactions.
The model file names no subsystems; reactions are grouped by the subsystem or pathway that their identifiers have in BiGG, VMH, KEGG or MetaCyc, so a group may be only a fragment of its pathway.

1. UDP-N-acetylmuramoyl-L-alanyl-D-glutamate:L-lysine ligase, EC 6.3.2.7
   ATP + L-Lysine + UDP-N-acetylmuramoyl-L-alanyl-D-glutamate => ADP + Phosphate + H+ + UDP-N-acetylmuramoyl-L-alanyl-D-glutamyl-L-lysine  (cytosol)

2. UDP-N-acetylmuramoyl-L-alanyl-D-glutamyl-L-lysine:alanyl-D-alanine, EC 6.3.2.10
   ATP + Ala-Ala + UDP-N-acetylmuramoyl-L-alanyl-D-glutamyl-L-lysine => ADP + Phosphate + H+ + UDP-N-acetylmuramoyl-L-alanyl-D-glutamyl-L-lysyl-D-alanyl-D-alanine  (cytosol)

3. UDP-N-acetylmuramoyl-L-alanyl-D-glutamate:L-lysine ligase, EC 6.3.2.7
   ATP + L-Lysine + UDP-N-acetylmuramoyl-L-alanyl-D-glutamate => ADP + Phosphate + H+ + UDP-N-acetylmuramoyl-L-alanyl-gamma-D-glutamyl-L-lysine  (cytosol)

4. UDP-N-acetylmuramoyl-L-alanyl-D-glutamyl-L-lysine:alanyl-D-alanine, EC 6.3.2.10
   ATP + Ala-Ala + UDP-N-acetylmuramoyl-L-alanyl-gamma-D-glutamyl-L-lysine => ADP + Phosphate + H+ + UDPMurAc(oyl-L-Ala-D-gamma-Glu-L-Lys-D-Ala-D-Ala)  (cytosol)

5. UDPMurAc(oyl-L-Ala-D-gamma-Glu-L-Lys-D-Ala-D-Ala):undecaprenyl-, EC 2.7.8.13
   Undecaprenylphosphate + UDPMurAc(oyl-L-Ala-D-gamma-Glu-L-Lys-D-Ala-D-Ala) <=> UMP + MurAc(oyl-L-Ala-D-gamma-Glu-L-Lys-D-Ala-D-Ala)-diphospho- undecaprenol  (cytosol)

6. UDPMurAc(oyl-L-Ala-D-gamma-Glu-L-Lys-D-Ala-D-Ala):undecaprenyl-, EC 2.7.8.13
   Undecaprenylphosphate + UDP-N-acetylmuramoyl-L-alanyl-D-glutamyl-6-carboxy-L-lysyl-D-alanyl- D-alanine <=> UMP + Undecaprenyl-diphospho-N-acetylmuramoyl-L-alanyl-D-glutamyl-meso-2-6-diaminopimeloyl-D-alanyl-D-alanine  (cytosol)

7. UDP-N-acetylglucosamine-N-acetylmuramyl-(pentapeptide)pyrophosphoryl-undecaprenol N-acetylglucosamine transferase, EC 2.4.1.227
   UDP-N-acetylglucosamine + Undecaprenyl-diphospho-N-acetylmuramoyl-L-alanyl-D-glutamyl-meso-2-6-diaminopimeloyl-D-alanyl-D-alanine <=> UDP + Undecaprenyl-diphospho-N-acetylmuramoyl--N-acetylglucosamine-L-ala-D-glu-meso-2-6-diaminopimeloyl-D-ala-D-ala  (cytosol)

8. UDP-N-acetylglucosamine-N-acetylmuramyl-(pentapeptide)pyrophosphoryl-undecaprenol N-acetylglucosamine transferase, EC 2.4.1.227
   UDP-N-acetylglucosamine + MurAc(oyl-L-Ala-D-gamma-Glu-L-Lys-D-Ala-D-Ala)-diphospho- undecaprenol <=> UDP + Undecaprenyl-diphospho-N-acetylmuramoyl-(N-acetylglucosamine)-L-alanyl-gamma-D-glutamyl-L-lysyl-D-alanyl-D-alanine  (cytosol)

9. Undecaprenyl-diphospho-N-acetylmuramoyl-(N-acetylglucosamine)-, EC 6.3.1.2
   ATP + NH3 + Undecaprenyl-diphospho-N-acetylmuramoyl-(N-acetylglucosamine)-L-alanyl-gamma-D-glutamyl-L-lysyl-D-alanyl-D-alanine => ADP + Phosphate + H+ + Undecaprenyl-diphospho-N-acetylmuramoyl-(N-acetylglucosamine)-L-alanyl-D-isoglutaminyl-L-lysyl-D-alanyl-D-alanine  (cytosol)

10. Undecaprenyl-diphosphate phosphohydrolase, EC 3.6.1.27
   H2O + Bactoprenyl diphosphate => Phosphate + H+ + Undecaprenylphosphate  (cytosol)